Metabolic network rhea_SHEON of Shewanella oneidensis (strain ATCC 700550 / JCM 31522 / CIP 106686 / LMG 19005 / NCIMB 14063 / MR-1): one group of reactions.

- nitrite reductase (cytochrome; ammonia-forming): nitrite + 6 Fe(II)-[cytochrome c] <=> 6 Fe(III)-[cytochrome c] + NH4(+) + 2 H2O [generic compartment 1]. Genes: SO_3980
- trimethylamine-N-oxide reductase: 2 Fe(II)-[cytochrome c] + trimethylamine N-oxide <=> 2 Fe(III)-[cytochrome c] + trimethylamine + H2O [generic compartment 1]. Genes: SO_1232
- preQ1 synthase: 7-aminomethyl-7-carbaguanine + 2 NADP(+) <=> 2 NADPH + 3 H(+) + 7-cyano-7-carbaguanine [generic compartment 1]. Genes: SO_1608
- hydroxylamine reductase: AH2 + hydroxylamine <=> A + NH4(+) + H2O [generic compartment 1]. Genes: SO_1363
- FMN-dependent NADH-azoreductase: 2-(4-dimethylaminophenyl)diazenylbenzoate + 2 NADH + 2 H(+) <=> 2 NAD(+) + anthranilate + N,N-dimethyl-1,4-phenylenediamine [generic compartment 1]. Genes: SO_4396

Group: Oxidoreductases: acting on other nitrogenous compounds as donors (EC 1.7)
